Organism: Paenibacillus lutimineralis. Proteins placed by automatic annotation (unreviewed entries).

Member: enoyl-[acyl-carrier-protein] reductase (NADH) (EC 1.3.1.9); trans-2-enoyl-CoA reductase (NAD(+)) (EC 1.3.1.44). Genes: fabV (EI981_15195, A0A3S9UZF2)
  a 2,3-saturated acyl-[ACP] + NAD(+) = a (2E)-enoyl-[ACP] + NADH + H(+) [RHEA:10240]
  a 2,3-saturated acyl-CoA + NAD(+) = a (2E)-enoyl-CoA + NADH + H(+) [RHEA:18177]
Member: beta-ketoacyl-[acyl-carrier-protein] synthase III (EC 2.3.1.180); branched-chain beta-ketoacyl-[acyl-carrier-protein] synthase (EC 2.3.1.300). Genes: fabH (EI981_18035, A0A3Q9IAC4), fabH (EI981_24605, A0A3Q9IBS2)
  malonyl-[ACP] + acetyl-CoA + H(+) = 3-oxobutanoyl-[ACP] + CO2 + CoA [RHEA:12080]
  2-methylpropanoyl-CoA + malonyl-[ACP] + H(+) = 4-methyl-3-oxopentanoyl-[ACP] + CO2 + CoA [RHEA:42268]
  3-methylbutanoyl-CoA + malonyl-[ACP] + H(+) = 5-methyl-3-oxohexanoyl-[ACP] + CO2 + CoA [RHEA:42272]
  (2S)-2-methylbutanoyl-CoA + malonyl-[ACP] + H(+) = (4S)-4-methyl-3-oxohexanoyl-[ACP] + CO2 + CoA [RHEA:42276]
Member: 3-oxoacyl-[acyl-carrier-protein] reductase (EC 1.1.1.100). Genes: fabG (EI981_18025, A0A3Q9IA24)
  a (3R)-hydroxyacyl-[ACP] + NADP(+) = a 3-oxoacyl-[ACP] + NADPH + H(+) [RHEA:17397]
Member: trans-2-enoyl-CoA reductase (NAD(+)) (EC 1.3.1.44). Genes: fabV (EI981_16260, A0A3S9UZX0)
  a 2,3-saturated acyl-CoA + NAD(+) = a (2E)-enoyl-CoA + NADH + H(+) [RHEA:18177]
Member: beta-ketoacyl-[acyl-carrier-protein] synthase I (EC 2.3.1.41); beta-ketoacyl-[acyl-carrier-protein] synthase II (EC 2.3.1.179). Genes: fabF (EI981_15400, A0A3S9UZJ3), fabF (EI981_18015, A0A3S9V1E7)
  a fatty acyl-[ACP] + malonyl-[ACP] + H(+) = a 3-oxoacyl-[ACP] + holo-[ACP] + CO2 [RHEA:22836]
  (9Z)-hexadecenoyl-[ACP] + malonyl-[ACP] + H(+) = 3-oxo-(11Z)-octadecenoyl-[ACP] + holo-[ACP] + CO2 [RHEA:55040]
Other members. Genes: acpP (EI981_18020, A0A3Q9IA74), accB (EI981_09860, A0A3Q9IG52)

Pathway: fatty acid biosynthesis (lipid metabolism) in Paenibacillus lutimineralis.
